Urate degradation in Pararhodobacter aggregans

Class: Purine metabolism. Proteins placed by automatic annotation (unreviewed entries).

Other members. Genes: DDE23_03865 (A0A2T7UYT3)
